Organism: Streptomyces viridochromogenes DSM 40736. Proteins placed by automatic annotation (unreviewed entries).

Other members. Genes: SSQG_05893 (D9WZ72)

Pathway: L-ascorbate biosynthesis (cofactor biosynthesis) in Streptomyces viridochromogenes DSM 40736.
